Organism: Martelella lutilitoris. Proteins placed by automatic annotation (unreviewed entries).

Member: anhydro-N-acetylmuramic acid kinase (EC 2.7.1.170). Genes: anmK (FF124_17040, A0A5C4JNE8)
  1,6-anhydro-N-acetyl-beta-muramate + ATP + H2O = N-acetyl-D-muramate 6-phosphate + ADP + H(+) [RHEA:24952]
Member: N-acetylmuramic acid 6-phosphate etherase (EC 4.2.1.126). Genes: murQ (FF124_17070, A0A5C4JN04)
  N-acetyl-D-muramate 6-phosphate + H2O = N-acetyl-D-glucosamine 6-phosphate + (R)-lactate [RHEA:26410]

Pathway: 1,6-anhydro-N-acetylmuramate degradation (amino-sugar metabolism) in Martelella lutilitoris.
